Polyketide sugar unit biosynthesis - Cellulomonas xiejunii
KEGG pathway cxie00523
Organism: Cellulomonas xiejunii (Prokaryotes > Bacteria > Actinomycetota > Cellulomonas)
Derived from the reference map by orthology, which does not show that the pathway is active here.
Class: Metabolism > Metabolism of terpenoids and polyketides

dTDP-L-Rha biosynthesis, Glc-1P => dTDP-L-Rha (module M00793, complete in this genome):
Step 1: D-Glucose 1-phosphate => dTDP-glucose. dTTP + D-Glucose 1-phosphate <=> Diphosphate + dTDP-glucose (R02328, EC 2.7.7.24). Catalysed by glucose-1-phosphate thymidylyltransferase: rfbA (NP048_11850).
Step 2: dTDP-glucose => dTDP-4-oxo-6-deoxy-D-glucose. dTDP-glucose <=> dTDP-4-oxo-6-deoxy-D-glucose + H2O (R06513, EC 4.2.1.46). Catalysed by dTDP-glucose 4,6-dehydratase: rfbB (NP048_12050).
Step 3: dTDP-4-oxo-6-deoxy-D-glucose <=> dTDP-4-dehydro-beta-L-rhamnose (R06514, EC 5.1.3.13). Catalysed by dTDP-4-dehydrorhamnose 3,5-epimerase: NP048_11865.
Step 4: dTDP-4-dehydro-beta-L-rhamnose => dTDP-L-rhamnose. dTDP-L-rhamnose + NADP+ <=> dTDP-4-dehydro-beta-L-rhamnose + NADPH + H+ (R02777, EC 1.1.1.133). Catalysed by dTDP-4-dehydrorhamnose reductase: rfbD (NP048_11860).

Compounds on the reference map, across all species:
D-Glucose 1-phosphate; dTDP-4-dehydro-beta-L-rhamnose; dTDP-glucose; dTDP-6-deoxy-beta-L-talose; dTDP-L-rhamnose; dTDP-4-amino-4,6-dideoxy-D-glucose; dTDP-D-glucuronate; dTDP-3,4-dioxo-2,6-dideoxy-D-glucose; dTDP-D-fucose; dTDP-4-dimethylamino-4,6-dideoxy-5-C-methyl-D-allose; dTDP-4-oxo-5-C-methyl-L-rhamnose; dTDP-4-amino-4,6-dideoxy-5-C-methyl-D-allose; dTDP-4-oxo-6-deoxy-D-glucose; dTDP-3-oxo-6-deoxy-D-glucose; dTDP-3-oxo-4,6-dideoxy-D-glucose; dTDP-3-amino-3,4,6-trideoxy-D-glucose; dTDP-D-desosamine; dTDP-6-deoxy-D-allose; dTDP-3-methyl-4-oxo-2,6-dideoxy-L-allose; dTDP-L-mycarose; Maltol; dTDP-L-megosamine; dTDP-L-olivose; dTDP-L-oleandrose; dTDP-4-oxo-2,6-dideoxy-D-glucose; dTDP-3-amino-3,6-dideoxy-D-glucose; dTDP-4-oxo-6-deoxy-D-allose; dTDP-4-oxo-2,6-dideoxy-L-mannose; dTDP-4-oxo-2,6-dideoxy-D-allose; dTDP-D-mycaminose; dTDP-3-amino-2,3,6-trideoxy-4-keto-D-glucose; dTDP-5-dimethyl-L-lyxose; dTDP-3-oxo-2,6-dideoxy-D-glucose; dTDP-2,6-dideoxy-D-kanosamine; dTDP-D-angolosamine; dTDP-4-oxo-2,3,6-trideoxy-D-glucose; dTDP-4-amino-2,3,4,6-tetradeoxy-D-glucose; dTDP-D-forosamine; dTDP-3-methyl-4-oxo-2,6-dideoxy-D-glucose; dTDP-3-amino-3,6-dideoxy-alpha-D-galactopyranose; dTDP-3-dimethylamino-3,6-dideoxy-alpha-D-galactopyranose; dTDP-3-dehydro-6-deoxy-alpha-D-galactopyranose; dTDP-3-acetamido-3,6-dideoxy-alpha-D-galactopyranose; dTDP-alpha-D-fucofuranose; dTDP-3-O-methyl-4-oxo-2,6-dideoxy-L-mannose; dTDP-3-N,N-dimethylamino-2,3,6-trideoxy-4-keto-D-glucose; dTDP-3-N,N-dimethylamino-4-oxo-2,3,6-trideoxy-L-allose; dTDP-4-hydroxyamino-4,6-dideoxy-alpha-D-glucose; dTDP-4-deoxy-4-thio-alpha-D-digitoxose; dTDP-3-O-methyl-beta-L-rhamnose; dTDP-4-oxo-alpha-D-xylose; dTDP-4-oxo-2-deoxy-alpha-D-pentos-2-ene; dTDP-4-oxo-2-deoxy-beta-L-xylose; dTDP-4-amino-2,4-dideoxy-beta-L-xylose; dTDP-4-methylamino-2,4-dideoxy-beta-L-xylose; dTDP-4-ethylamino-3-O-methyl-2,4-dideoxy-L-threo-pentopyranose; dTDP-3-methyl-4-oxo-alpha-D-ribopyranose; dTDP-madurosamine

Modules complete in this genome:
dTDP-L-Rha biosynthesis, Glc-1P => dTDP-L-Rha (M00793)

Related pathways:
Novobiocin biosynthesis; Amino sugar and nucleotide sugar metabolism; Streptomycin biosynthesis
